MapMan bin: Coenzyme metabolism > iron-sulfur cluster assembly machinery > mitochondrial ISC system > assembly phase > cysteine desulfurase (NFS1)
Species: Oryza sativa ssp. japonica
Database: MapMan bin assignment (PLAZA 5.0)
Identifier: 7.11.2.1.1
Parent bin: Coenzyme metabolism > iron-sulfur cluster assembly machinery > mitochondrial ISC system > assembly phase

Genes assigned to this bin (1):
- LOC4346775 (cysteine desulfurase, mitochondrial)
